Purine salvage in Peptacetobacter hiranonis DSM 13275

Genome GCF_008151785.1 (Clostridia); 3 of 5 orthologous groups present.

- XapA, Purine nucleoside phosphorylase (COG0005; EC 2.4.2.1): KGNDJEFE_RS08355 (WP_006439157.1, 270 aa)
  (1) a purine D-ribonucleoside + phosphate = a purine nucleobase + alpha-D-ribose 1-phosphate. (2) a purine 2'-deoxy-D-ribonucleoside + phosphate = a purine nucleobase + 2-deoxy-alpha-D-ribose 1-phosphate
- Apt, Adenine/guanine phosphoribosyltransferases (COG0503; EC 2.4.2.7): KGNDJEFE_RS08700 (WP_006439090.1, 191 aa), KGNDJEFE_RS09310 (WP_006440866.1, 170 aa), KGNDJEFE_RS11425 (WP_006441152.1, 282 aa)
  AMP + diphosphate = 5-phospho-alpha-D-ribose 1-diphosphate + adenine
- HptA, Hypoxanthine-guanine phosphoribosyltransferase (COG0634; EC 2.4.2.8): KGNDJEFE_RS02955 (WP_006439724.1, 179 aa), KGNDJEFE_RS03930 (WP_006439929.1, 176 aa)
  IMP + diphosphate = hypoxanthine + 5-phospho-alpha-D-ribose 1-diphosphate
Not found in this genome: DeoD (COG0813), Hpt1 (COG2236)
